Purine nucleoside salvage in Helicocarpus griseus UAMH5409

Class: Purine metabolism. Proteins placed by automatic annotation (unreviewed entries).

Member: purine-nucleoside phosphorylase (EC 2.4.2.1). Genes: AJ79_03065 (A0A2B7Y0N0)
  a purine D-ribonucleoside + phosphate = a purine nucleobase + alpha-D-ribose 1-phosphate [RHEA:19805]
